A KEGG organism pathway
Organism: Octadecabacter sp. SW4 (Prokaryotes > Bacteria > Alphaproteobacteria > Octadecabacter)
Derived from the reference map by orthology, which does not show that the pathway is active here.

Reaction sequence 1 (genes listed for only part of it):
Step 1: D-Erythrose 4-phosphate <=> 4-Phospho-D-erythronate. Reaction R01825. No gene is listed for this step.
Step 2: 4-Phospho-D-erythronate <=> 2-Oxo-3-hydroxy-4-phosphobutanoate. Reaction R04210. No gene is listed for this step.
Step 3: 2-Oxo-3-hydroxy-4-phosphobutanoate <=> O-Phospho-4-hydroxy-L-threonine. O-Phospho-4-hydroxy-L-threonine + 2-Oxoglutarate <=> 2-Oxo-3-hydroxy-4-phosphobutanoate + L-Glutamate (R05085, EC 2.6.1.52). Catalysed by phosphoserine aminotransferase: FTO60_00165.
Step 4: O-Phospho-4-hydroxy-L-threonine => 2-Amino-3-oxo-4-phosphonooxybutyrate. O-Phospho-4-hydroxy-L-threonine + NAD+ <=> 2-Amino-3-oxo-4-phosphonooxybutyrate + NADH + H+ (R05681, EC 1.1.1.262). Catalysed by 4-hydroxythreonine-4-phosphate dehydrogenase: pdxA (FTO60_06495).
Step 5: 2-Amino-3-oxo-4-phosphonooxybutyrate => 3-Amino-2-oxopropyl phosphate. 2-Amino-3-oxo-4-phosphonooxybutyrate <=> 3-Amino-2-oxopropyl phosphate + CO2 (R07406, EC 1.1.1.262). Catalysed by 4-hydroxythreonine-4-phosphate dehydrogenase: pdxA.
Step 6: 3-Amino-2-oxopropyl phosphate => Pyridoxine phosphate. 3-Amino-2-oxopropyl phosphate + 1-Deoxy-D-xylulose 5-phosphate <=> Pyridoxine phosphate + Orthophosphate + 2 H2O (R05838, EC 2.6.99.2). Catalysed by pyridoxine 5-phosphate synthase: FTO60_01285.
Step 7: Pyridoxine phosphate => Pyridoxal phosphate. Pyridoxine phosphate + Oxygen <=> Hydrogen peroxide + Pyridoxal phosphate (R00278, EC 1.4.3.5). Catalysed by pyridoxamine 5'-phosphate oxidase: pdxH (FTO60_08335).

Further reactions:
  O-Phospho-4-hydroxy-L-threonine => 4-Hydroxy-L-threonine. O-Phospho-4-hydroxy-L-threonine + H2O <=> 4-Hydroxy-L-threonine + Orthophosphate (R05086, EC 4.2.3.1). Catalysed by threonine synthase: FTO60_11940.
  Pyridoxine <=> Pyridoxal. Pyridoxine + Oxygen <=> Pyridoxal + Hydrogen peroxide (R01711, EC 1.4.3.5). Catalysed by pyridoxamine 5'-phosphate oxidase: pdxH.
  Pyridoxamine phosphate => Pyridoxal phosphate. Pyridoxamine phosphate + H2O + Oxygen <=> Pyridoxal phosphate + Ammonia + Hydrogen peroxide (R00277, EC 1.4.3.5). Catalysed by pyridoxamine 5'-phosphate oxidase: pdxH.
  Pyridoxamine <=> Pyridoxal. Pyridoxamine + H2O + Oxygen <=> Pyridoxal + Ammonia + Hydrogen peroxide (R01710, EC 1.4.3.5). Catalysed by pyridoxamine 5'-phosphate oxidase: pdxH.

Compounds on the reference map, across all species:
Pyridoxal phosphate; L-Glutamine; D-Ribose 5-phosphate; D-Glyceraldehyde 3-phosphate; Succinate semialdehyde; Pyridoxal; Glycolaldehyde; D-Erythrose 4-phosphate; Pyridoxine; Pyridoxamine; Pyridoxine phosphate; Pyridoxamine phosphate; 4-Pyridoxate; 4-Pyridoxolactone; 2-(Acetamidomethylene)succinate; 3-Hydroxy-2-methylpyridine-5-carboxylate; 4-Phospho-D-erythronate; 2-(Hydroxymethyl)-4-oxobutanoate; 3-Hydroxy-2-methylpyridine-4,5-dicarboxylate; 2-(Hydroxymethyl)-3-(acetamidomethylene)succinate; 3-Hydroxy-4-hydroxymethyl-2-methylpyridine-5-carboxylate; 2-Methyl-3-hydroxy-5-formylpyridine-4-carboxylate; Isopyridoxal; 5-Pyridoxolactone; 2-Oxo-3-hydroxy-4-phosphobutanoate; O-Phospho-4-hydroxy-L-threonine; 4-Hydroxy-L-threonine; 2-Amino-3-oxo-4-phosphonooxybutyrate; 3-Amino-2-oxopropyl phosphate

The pathway described above: Vitamin B6 metabolism - Octadecabacter sp. SW4
KEGG pathway oct00750
Class: Metabolism > Metabolism of cofactors and vitamins

Related pathways:
  Glycolysis / Gluconeogenesis; Pentose phosphate pathway; Glyoxylate and dicarboxylate metabolism; Butanoate metabolism; Thiamine metabolism
